MapMan bin: Nutrient uptake > nitrogen assimilation > ammonium assimilation > glutamine synthetase activities > cytosolic glutamine synthetase (GLN1)
Species: Amborella trichopoda
Database: MapMan bin assignment (PLAZA 5.0)
Identifier: 25.1.4.1.1
Parent bin: Nutrient uptake > nitrogen assimilation > ammonium assimilation > glutamine synthetase activities

Genes assigned to this bin (3):
- ATR0691G009
- ATR0753G033
- ATR0753G091
